Asparagine biosynthesis in Tichowtungia aerotolerans S-5007

Genome GCF_009905215.1 (Other_Bacteria); 1 of 2 orthologous groups present.

- AsnB, Asparagine synthetase B (glutamine-hydrolyzing) (COG0367; EC 6.3.5.4): GT409_RS10020 (WP_160628954.1, 658 aa)
Not found in this genome: AsnA (COG2502)
